# Aminoacyl-tRNA biosynthesis - Rhizobium jaguaris
KEGG pathway rjg00970
Organism: Rhizobium jaguaris (Prokaryotes > Bacteria > Alphaproteobacteria > Rhizobium)
Derived from the reference map by orthology, which does not show that the pathway is active here.
Class: Genetic Information Processing > Translation

[Reactions]
* L-Tyrosine => L-Tyrosyl-tRNA(Tyr). ATP + L-Tyrosine + tRNA(Tyr) <=> AMP + Diphosphate + L-Tyrosyl-tRNA(Tyr) (R02918, EC 6.1.1.1). Catalysed by tyrosyl-tRNA synthetase: CCGE525_11020.
* L-Alanine => L-Alanyl-tRNA. ATP + L-Alanine + tRNA(Ala) <=> AMP + Diphosphate + L-Alanyl-tRNA (R03038, EC 6.1.1.7). Catalysed by alanyl-tRNA synthetase: CCGE525_11320.
* L-Arginine => L-Arginyl-tRNA(Arg). ATP + L-Arginine + tRNA(Arg) <=> AMP + Diphosphate + L-Arginyl-tRNA(Arg) (R03646, EC 6.1.1.19). Catalysed by arginyl-tRNA synthetase: CCGE525_09315.
* L-Asparaginyl-tRNA(Asn) => L-Aspartyl-tRNA(Asn). L-Asparaginyl-tRNA(Asn) + L-Glutamate + Orthophosphate + ADP <=> L-Aspartyl-tRNA(Asn) + L-Glutamine + ATP + H2O (R04212, EC 6.3.5.6). Catalysed by aspartyl-tRNA(Asn)/glutamyl-tRNA(Gln) amidotransferase subunit A: CCGE525_01660, gatA (CCGE525_08395), CCGE525_23195, CCGE525_30715, gatA (CCGE525_35965); aspartyl-tRNA(Asn)/glutamyl-tRNA(Gln) amidotransferase subunit B: CCGE525_08425; aspartyl-tRNA(Asn)/glutamyl-tRNA(Gln) amidotransferase subunit C: gatC (CCGE525_08390).
* L-Cysteine => L-Cysteinyl-tRNA(Cys). ATP + L-Cysteine + tRNA(Cys) <=> AMP + Diphosphate + L-Cysteinyl-tRNA(Cys) (R03650, EC 6.1.1.16). Catalysed by cysteinyl-tRNA synthetase: CCGE525_07215.
* Glutaminyl-tRNA => L-Glutamyl-tRNA(Gln). Glutaminyl-tRNA + L-Glutamate + Orthophosphate + ADP <=> L-Glutamyl-tRNA(Gln) + L-Glutamine + ATP + H2O (R03905, EC 6.3.5.7). Catalysed by aspartyl-tRNA(Asn)/glutamyl-tRNA(Gln) amidotransferase subunit A: CCGE525_01660, gatA, CCGE525_23195, CCGE525_30715; aspartyl-tRNA(Asn)/glutamyl-tRNA(Gln) amidotransferase subunit B: CCGE525_08425; aspartyl-tRNA(Asn)/glutamyl-tRNA(Gln) amidotransferase subunit C: gatC.
* Glycine => Glycyl-tRNA(Gly). ATP + Glycine + tRNA(Gly) <=> AMP + Diphosphate + Glycyl-tRNA(Gly) (R03654, EC 6.1.1.14). Catalysed by glycyl-tRNA synthetase alpha chain: CCGE525_05205; glycyl-tRNA synthetase beta chain: CCGE525_05225.
* L-Histidine => L-Histidyl-tRNA(His). ATP + L-Histidine + tRNA(His) <=> AMP + Diphosphate + L-Histidyl-tRNA(His) (R03655, EC 6.1.1.21). Catalysed by histidyl-tRNA synthetase: CCGE525_04890.
* L-Isoleucine => L-Isoleucyl-tRNA(Ile). ATP + L-Isoleucine + tRNA(Ile) <=> AMP + Diphosphate + L-Isoleucyl-tRNA(Ile) (R03656, EC 6.1.1.5). Catalysed by isoleucyl-tRNA synthetase: CCGE525_04955.
* L-Leucine => L-Leucyl-tRNA. ATP + L-Leucine + tRNA(Leu) <=> AMP + Diphosphate + L-Leucyl-tRNA (R03657, EC 6.1.1.4). Catalysed by leucyl-tRNA synthetase: CCGE525_22095.
* L-Lysine => L-Lysyl-tRNA. ATP + L-Lysine + tRNA(Lys) <=> AMP + Diphosphate + L-Lysyl-tRNA (R03658, EC 6.1.1.6). Catalysed by lysyl-tRNA synthetase, class II: lysS (CCGE525_18135).
* L-Methionyl-tRNA + 10-Formyltetrahydrofolate <=> Tetrahydrofolate + N-Formylmethionyl-tRNA (R03940, EC 2.1.2.9). Catalysed by methionyl-tRNA formyltransferase: CCGE525_03140.
* L-Phenylalanine => L-Phenylalanyl-tRNA(Phe). ATP + L-Phenylalanine + tRNA(Phe) <=> AMP + Diphosphate + L-Phenylalanyl-tRNA(Phe) (R03660, EC 6.1.1.20). Catalysed by phenylalanyl-tRNA synthetase alpha chain: CCGE525_01945; phenylalanyl-tRNA synthetase beta chain: CCGE525_01950.
* L-Proline => L-Prolyl-tRNA(Pro). ATP + L-Proline + tRNA(Pro) <=> AMP + Diphosphate + L-Prolyl-tRNA(Pro) (R03661, EC 6.1.1.15). Catalysed by prolyl-tRNA synthetase: CCGE525_08230.
* L-Serine => L-Seryl-tRNA(Ser). ATP + L-Serine + tRNA(Ser) <=> AMP + Diphosphate + L-Seryl-tRNA(Ser) (R03662, EC 6.1.1.11). Catalysed by seryl-tRNA synthetase: CCGE525_09355.
* L-Threonine => L-Threonyl-tRNA(Thr). ATP + L-Threonine + tRNA(Thr) <=> AMP + Diphosphate + L-Threonyl-tRNA(Thr) (R03663, EC 6.1.1.3). Catalysed by threonyl-tRNA synthetase: thrS (CCGE525_10720).
* L-Tryptophan => L-Tryptophanyl-tRNA(Trp). ATP + L-Tryptophan + tRNA(Trp) <=> AMP + Diphosphate + L-Tryptophanyl-tRNA(Trp) (R03664, EC 6.1.1.2). Catalysed by tryptophanyl-tRNA synthetase: trpS (CCGE525_03020), trpS (CCGE525_11340).
* L-Valine => L-Valyl-tRNA(Val). ATP + L-Valine + tRNA(Val) <=> AMP + Diphosphate + L-Valyl-tRNA(Val) (R03665, EC 6.1.1.9). Catalysed by valyl-tRNA synthetase: CCGE525_09285.
* L-Aspartate => L-Aspartyl-tRNA(Asp). tRNA(Asp) + L-Aspartate + ATP <=> L-Aspartyl-tRNA(Asp) + Diphosphate + AMP (R05577, EC 6.1.1.12). Catalysed by aspartyl-tRNA synthetase: aspS (CCGE525_07610).
* L-Glutamate => L-Glutamyl-tRNA(Glu). tRNA(Glu) + L-Glutamate + ATP <=> L-Glutamyl-tRNA(Glu) + Diphosphate + AMP (R05578, EC 6.1.1.17). Catalysed by glutamyl-tRNA synthetase: CCGE525_18130.
* L-Serine => L-Seryl-tRNA(Sec). ATP + L-Serine + tRNA(Sec) <=> AMP + Diphosphate + L-Seryl-tRNA(Sec) (R08218, EC 6.1.1.11). Catalysed by seryl-tRNA synthetase: CCGE525_09355.

[Other genes on the map]
* CCGE525_00335: tRNA-Ala [K14218]
* CCGE525_00495: tRNA-Ala [K14218]
* CCGE525_00850: tRNA-Ala [K14218]
* CCGE525_18995: tRNA-Ala [K14218]
* CCGE525_03260: tRNA-Arg [K14219]
* CCGE525_09630: tRNA-Arg [K14219]
* CCGE525_14720: tRNA-Arg [K14219]
* CCGE525_19490: tRNA-Arg [K14219]
* CCGE525_09245: tRNA-Asn [K14220]
* CCGE525_08120: tRNA-Asp [K14221]
* CCGE525_08125: tRNA-Asp [K14221]
* CCGE525_09265: tRNA-Cys [K14222]
* CCGE525_05930: tRNA-Gln [K14223]
* CCGE525_21670: tRNA-Gln [K14223]
* CCGE525_09555: tRNA-Glu [K14224]
* CCGE525_09560: tRNA-Glu [K14224]
* CCGE525_09575: tRNA-Glu [K14224]
* CCGE525_03720: tRNA-Gly [K14225]
* CCGE525_08565: tRNA-Gly [K14225]
* CCGE525_20310: tRNA-Gly [K14225]
* CCGE525_04520: tRNA-His [K14226]
* CCGE525_00330: tRNA-Ile [K14227]
* CCGE525_00845: tRNA-Ile [K14227]
* CCGE525_19000: tRNA-Ile [K14227]
* CCGE525_01815: tRNA-Leu [K14228]
* CCGE525_09110: tRNA-Leu [K14228]
* CCGE525_09455: tRNA-Leu [K14228]
* CCGE525_10855: tRNA-Leu [K14228]
* CCGE525_19215: tRNA-Leu [K14228]
* CCGE525_10035: tRNA-Lys [K14229]
* CCGE525_12310: tRNA-Lys [K14229]
* CCGE525_00350: tRNA-Met [K14230]
* CCGE525_00865: tRNA-Met [K14230]
* CCGE525_13450: tRNA-Met [K14230]
* CCGE525_16810: tRNA-Met [K14230]
* CCGE525_18980: tRNA-Met [K14230]
* CCGE525_18410: tRNA-Phe [K14231]
* CCGE525_05950: tRNA-Pro [K14232]
* CCGE525_07835: tRNA-Pro [K14232]
* CCGE525_09600: tRNA-Pro [K14232]
* CCGE525_01475: tRNA-Ser [K14233]
* CCGE525_06980: tRNA-Ser [K14233]
* CCGE525_10485: tRNA-Ser [K14233]
* CCGE525_21820: tRNA-Ser [K14233]
* CCGE525_03630: tRNA-Thr [K14234]
* CCGE525_08515: tRNA-Thr [K14234]
* CCGE525_18460: tRNA-Thr [K14234]
* CCGE525_08610: tRNA-Trp [K14235]
* CCGE525_08560: tRNA-Tyr [K14236]
* CCGE525_08115: tRNA-Val [K14237]
* CCGE525_17620: tRNA-Val [K14237]
* CCGE525_27000: tRNA-Val [K14237]
